Organism: Zoysia japonica ssp. nagirizaki
Source: MapMan bin assignment (PLAZA 5.0)

Genes assigned to this bin (98):
Zjn_sc00001.1.g00510.1.am.mk, Zjn_sc00001.1.g03660.1.am.mkhc, Zjn_sc00003.1.g10330.1.am.mkhc, Zjn_sc00004.1.g03330.1.sm.mkhc, Zjn_sc00004.1.g04020.1.sm.mkhc, Zjn_sc00004.1.g05350.1.sm.mkhc, Zjn_sc00004.1.g05370.1.sm.mkhc, Zjn_sc00004.1.g05380.1.sm.mkhc, Zjn_sc00004.1.g05400.1.sm.mk, Zjn_sc00004.1.g09940.1.am.mk, Zjn_sc00005.1.g03780.1.sm.mkhc, Zjn_sc00006.1.g02180.1.sm.mk, Zjn_sc00006.1.g06280.1.sm.mk, Zjn_sc00006.1.g06480.1.sm.mkhc, Zjn_sc00007.1.g11120.1.am.mk, Zjn_sc00007.1.g11130.1.am.mk, Zjn_sc00008.1.g02570.1.am.mkhc, Zjn_sc00008.1.g07545.1.br, Zjn_sc00008.1.g07555.1.br, Zjn_sc00009.1.g00280.1.am.mkhc, Zjn_sc00009.1.g01770.1.sm.mkhc, Zjn_sc00009.1.g06750.1.sm.mk, Zjn_sc00010.1.g01250.1.sm.mkhc, Zjn_sc00010.1.g04620.1.sm.mk, Zjn_sc00011.1.g02930.1.am.mk,
Zjn_sc00011.1.g03020.1.sm.mk, Zjn_sc00011.1.g06980.1.am.mkhc, Zjn_sc00012.1.g01030.1.sm.mkhc, Zjn_sc00013.1.g06370.1.sm.mkhc, Zjn_sc00013.1.g07970.1.am.mk, Zjn_sc00015.1.g05660.1.sm.mk, Zjn_sc00015.1.g05670.1.sm.mkhc, Zjn_sc00016.1.g03000.1.sm.mkhc, Zjn_sc00017.1.g01080.1.am.mk, Zjn_sc00018.1.g00142.1.br, Zjn_sc00018.1.g00145.1.br, Zjn_sc00018.1.g00147.1.br, Zjn_sc00018.1.g01570.1.sm.mk, Zjn_sc00018.1.g06740.1.am.mk, Zjn_sc00020.1.g00700.1.sm.mk, Zjn_sc00021.1.g01660.1.sm.mkhc, Zjn_sc00025.1.g03980.1.sm.mk, Zjn_sc00025.1.g03990.1.sm.mkhc, Zjn_sc00025.1.g04010.1.sm.mkhc, Zjn_sc00025.1.g04030.1.am.mk, Zjn_sc00027.1.g01640.1.am.mk, Zjn_sc00029.1.g00610.1.sm.mkhc, Zjn_sc00029.1.g05410.1.am.mk, Zjn_sc00030.1.g03450.1.sm.mkhc, Zjn_sc00033.1.g00725.1.br,
Zjn_sc00033.1.g02720.1.am.mkhc, Zjn_sc00034.1.g02110.1.sm.mk, Zjn_sc00037.1.g02030.1.am.mk, Zjn_sc00039.1.g03920.1.am.mk, Zjn_sc00039.1.g03930.1.am.mk, Zjn_sc00039.1.g03960.1.am.mk, Zjn_sc00040.1.g05130.1.sm.mkhc, Zjn_sc00040.1.g05150.1.sm.mkhc, Zjn_sc00040.1.g05160.1.sm.mk, Zjn_sc00042.1.g01860.1.sm.mkhc, Zjn_sc00044.1.g05100.1.sm.mkhc, Zjn_sc00050.1.g03375.1.br, Zjn_sc00053.1.g02080.1.am.mkhc, Zjn_sc00054.1.g00495.1.br, Zjn_sc00056.1.g01330.1.sm.mkhc, Zjn_sc00056.1.g03270.1.sm.mkhc, Zjn_sc00056.1.g03280.1.sm.mkhc, Zjn_sc00056.1.g03300.1.sm.mk, Zjn_sc00056.1.g03310.1.am.mk, Zjn_sc00058.1.g00270.1.sm.mk, Zjn_sc00058.1.g01490.1.am.mkhc, Zjn_sc00058.1.g01510.1.am.mkhc, Zjn_sc00059.1.g00010.1.am.mkhc, Zjn_sc00071.1.g02563.1.br, Zjn_sc00071.1.g02566.1.br,
Zjn_sc00087.1.g00500.1.sm.mkhc, Zjn_sc00093.1.g00710.1.sm.mkhc, Zjn_sc00096.1.g00910.1.sm.mk, Zjn_sc00102.1.g00730.1.sm.mk, Zjn_sc00107.1.g00380.1.sm.mkhc, Zjn_sc00109.1.g00060.1.sm.mk, Zjn_sc00109.1.g00965.1.br, Zjn_sc00112.1.g00960.1.am.mk, Zjn_sc00116.1.g00390.1.sm.mkhc, Zjn_sc00117.1.g00310.1.sm.mkhc, Zjn_sc00117.1.g00320.1.am.mkhc, Zjn_sc00117.1.g00330.1.sm.mkhc, Zjn_sc00118.1.g00510.1.sm.mkhc, Zjn_sc00124.1.g00220.1.am.mkhc, Zjn_sc00125.1.g00080.1.am.mk, Zjn_sc00145.1.g00432.1.br, Zjn_sc00275.1.g00020.1.sm.mkhc, Zjn_sc00349.1.g00020.1.sm.mkhc, Zjn_sc00689.1.g00010.1.sm.mk, Zjn_sc00833.1.g00010.1.sm.mkhc, Zjn_sc02624.1.g00010.1.am.mk, Zjn_sc03673.1.g00010.1.am.mk, Zjn_sc05988.1.g00010.1.am.mk

MapMan bin: Enzyme classification > EC_1 oxidoreductases > EC_1.1 oxidoreductase acting on CH-OH group of donor
Identifier: 50.1.1
Parent bin: Enzyme classification > EC_1 oxidoreductases
